Chromatin organisation > DNA methylation > RNA-independent DNA methylation > BAH-PHD-CPL chromatin silencing regulator complex > regulatory component (AIPP2)
Cucumis sativus, MapMan bin assignment (MapMan store resource 536)

Identifier: 12.5.2.7.2
Parent bin: Chromatin organisation > DNA methylation > RNA-independent DNA methylation > BAH-PHD-CPL chromatin silencing regulator complex

Genes assigned to this bin (1):
- csav3_2g014050
